Organism: Wigglesworthia glossinidia endosymbiont of Glossina morsitans, genome GCF_000247565.1 (Gammaproteobacteria); 7 of 12 orthologous groups of one pathway present.

- ribA, GTP cyclohydrolase II (COG0807; EC 3.5.4.25): WIGMOR_RS02020 (WP_014354174.1, 199 aa)
- RibD1, Diaminohydroxyphosphoribosylaminopyrimidine deaminase (COG0117; EC 3.5.4.26): WIGMOR_RS01490 (WP_014354074.1, 380 aa)
- RibD2, 5-amino-6-(5-phosphoribosylamino)uracil reductase (COG1985; EC 1.1.1.193): WIGMOR_RS01490 (WP_014354074.1, 380 aa)
- RibB, 3,4-dihydroxy-2-butanone 4-phosphate synthase (COG0108; EC 4.1.99.12): WIGMOR_RS02740 (WP_014354302.1, 214 aa)
- RibE, 6,7-dimethyl-8-ribityllumazine synthase (COG0054; EC 2.5.1.78): WIGMOR_RS01485 (WP_014354073.1, 154 aa)
- RibC, Riboflavin synthase (COG0307; EC 2.5.1.9): WIGMOR_RS02180 (WP_014354204.1, 204 aa)
- RibF1, FAD synthase (COG0196; EC 2.7.7.2): WIGMOR_RS02425 (WP_014354244.1, 312 aa)
Not found in this genome: gch3 (COG2429), ArfB (COG1402), RibCA (COG1731), RifK (COG1339), RibL (COG0615)

Pathway or system: Riboflavin/FAD biosynthesis.
